Pyruvate fermentation to lactate in Pelolinea submarina

Class: Fermentation. Proteins placed by automatic annotation (unreviewed entries).

Sub-pathway: (S)-lactate from pyruvate
Step 1 of 1: L-lactate dehydrogenase (EC 1.1.1.27). Genes: ldh (DFR64_1653, A0A347ZQV3)
  (S)-lactate + NAD(+) = pyruvate + NADH + H(+) [RHEA:23444]
